L-kynurenine degradation in Pilimelia terevasa

Class: Amino-acid degradation. Proteins placed by automatic annotation (unreviewed entries).

Sub-pathway: L-alanine and anthranilate from L-kynurenine
Step 1 of 1: kynureninase (EC 3.7.1.3). Genes: kynU (GCM10010124_39600, A0A8J3FLH3)
  3-hydroxy-L-kynurenine + H2O = 3-hydroxyanthranilate + L-alanine + H(+) [RHEA:25143]
  L-kynurenine + H2O = anthranilate + L-alanine + H(+) [RHEA:16813]
